Phosphatidylethanolamine biosynthesis in Mycobacterium botniense

Class: Phospholipid metabolism. Proteins placed by automatic annotation (unreviewed entries).

Sub-pathway: phosphatidylethanolamine from CDP-diacylglycerol
Step 2 of 2: phosphatidylserine decarboxylase (EC 4.1.1.65). Genes: psd (MBOT_08170, A0A7I9XTX3)
  a 1,2-diacyl-sn-glycero-3-phospho-L-serine + H(+) = a 1,2-diacyl-sn-glycero-3-phosphoethanolamine + CO2 [RHEA:20828]
